Glutathione metabolism in Marinicauda algicola

Class: Sulfur metabolism. Proteins placed by automatic annotation (unreviewed entries).

Member: gamma-glutamyltransferase (EC 2.3.2.2); glutathione gamma-glutamate hydrolase (EC 3.4.19.13). Genes: ggt (E5163_00405, A0A4S2H2T0)
  an N-terminal (5-L-glutamyl)-[peptide] + an alpha-amino acid = 5-L-glutamyl amino acid + an N-terminal L-alpha-aminoacyl-[peptide] [RHEA:23904]
  glutathione + H2O = L-cysteinylglycine + L-glutamate [RHEA:28807]
  an S-substituted glutathione + H2O = an S-substituted L-cysteinylglycine + L-glutamate [RHEA:59468]
Member: glutathione gamma-glutamate hydrolase (EC 3.4.19.13); gamma-glutamyltransferase (EC 2.3.2.2). Genes: ggt (E5163_02620, A0A4S2H431)
  glutathione + H2O = L-cysteinylglycine + L-glutamate [RHEA:28807]
  an N-terminal (5-L-glutamyl)-[peptide] + an alpha-amino acid = 5-L-glutamyl amino acid + an N-terminal L-alpha-aminoacyl-[peptide] [RHEA:23904]
  an S-substituted glutathione + H2O = an S-substituted L-cysteinylglycine + L-glutamate [RHEA:59468]
